# Protein homeostasis > ubiquitin-proteasome system > 26S proteasome > 19S regulatory particle > lid subcomplex > regulatory component RPN9

Organism: Lotus japonicus
Source: MapMan bin assignment (MapMan store resource 543)

Genes assigned to this bin (1):
- lotjagi2g1v0339600

Identifier: 19.2.5.2.2.6
Parent bin: Protein homeostasis > ubiquitin-proteasome system > 26S proteasome > 19S regulatory particle > lid subcomplex
